MapMan bin: Solute transport > carrier-mediated transport > CPA superfamily > CPA-2 family > proton:monovalent cation antiporter (CHX)
Species: Musa acuminata
Database: MapMan bin assignment (PLAZA 5.0)
Identifier: 24.2.8.2.1
Parent bin: Solute transport > carrier-mediated transport > CPA superfamily > CPA-2 family

Genes assigned to this bin (25):
Ma03_g11140, Ma04_g17250, Ma09_g04850, Ma03_g25860, Ma06_g36740, Ma05_g06950, Ma05_g30190, Ma01_g13070, Ma11_g01310, Ma01_g13080, Ma11_g16130, Ma09_g09090, Ma08_g01130, Ma03_g11130, Ma05_g29700, Ma10_g03490, Ma01_g13060, Ma03_g02350, Ma03_g11110, Ma06_g35050, Ma10_g26940, Ma03_g11100, Ma08_g13880, Ma05_g29690, Ma05_g20790
